Organism: Grimontia marina. Proteins placed by automatic annotation (unreviewed entries).

Member: 3-deoxy-8-phosphooctulonate synthase (EC 2.5.1.55). Genes: kdsA (GMA8713_03567, A0A128FG89)
  D-arabinose 5-phosphate + phosphoenolpyruvate + H2O = 3-deoxy-alpha-D-manno-2-octulosonate-8-phosphate + phosphate [RHEA:14053]
Member: Kdo2-lipid IVA acyltransferase (EC 2.3.1.241). Genes: htrB (GMA8713_03244, A0A128FEQ1)
  an alpha-Kdo-(2->4)-alpha-Kdo-(2->6)-lipid IVA + a fatty acyl-[ACP] = an alpha-Kdo-(2->4)-alpha-Kdo-(2->6)-(acyl)-lipid IVA + holo-[ACP] [RHEA:69396]
Member: acyl-Kdo2-lipid IVA acyltransferase (EC 2.3.1.243). Genes: msbB (GMA8713_01275, A0A128F1Q1)
  an alpha-Kdo-(2->4)-alpha-Kdo-(2->6)-(acyl)-lipid IVA + a fatty acyl-[ACP] = an alpha-Kdo-(2->4)-alpha-Kdo-(2->6)-lipid A + holo-[ACP] [RHEA:69400]

Pathway: lipopolysaccharide biosynthesis (bacterial outer membrane biogenesis) in Grimontia marina.
